L-threonine biosynthesis in Sharpea azabuensis

Class: Amino-acid biosynthesis. Proteins placed by automatic annotation (unreviewed entries).

Sub-pathway: L-threonine from L-aspartate
Step 1 of 5: aspartate kinase (EC 2.7.2.4). Genes: SAMN04487834_101431 (A0A1H6SDI4), SAMN04487834_10288 (A0A1H6U8N5), SAMN04487834_10882 (A0A1H6XC82)
  L-aspartate + ATP = 4-phospho-L-aspartate + ADP [RHEA:23776]
Step 3 of 5: homoserine dehydrogenase (EC 1.1.1.3). Genes: SAMN04487834_10883 (A0A1H6XCD0)
  L-homoserine + NADP(+) = L-aspartate 4-semialdehyde + NADPH + H(+) [RHEA:15761]
Step 4 of 5: homoserine kinase (EC 2.7.1.39). Genes: thrB (SAMN04487834_100229, A0A1H6QI27)
  L-homoserine + ATP = O-phospho-L-homoserine + ADP + H(+) [RHEA:13985]
